NAD(+) biosynthesis in Lactobacillus johnsonii N6.2

Class: Cofactor biosynthesis. Proteins placed by automatic annotation (unreviewed entries).

Sub-pathway: nicotinate D-ribonucleotide from nicotinate
Step 1 of 1: nicotinate phosphoribosyltransferase (EC 6.3.4.21). Genes: T285_07380 (A0A7D9N7Z4)
  5-phospho-alpha-D-ribose 1-diphosphate + nicotinate + ATP + H2O = nicotinate beta-D-ribonucleotide + ADP + phosphate + diphosphate [RHEA:36163]

Sub-pathway: deamido-NAD(+) from nicotinate D-ribonucleotide
Step 1 of 1: nicotinate-nucleotide adenylyltransferase (EC 2.7.7.18). Genes: nadD (T285_06945, A0A7D9N7H6)
  nicotinate beta-D-ribonucleotide + ATP + H(+) = deamido-NAD(+) + diphosphate [RHEA:22860]

Sub-pathway: NAD(+) from deamido-NAD(+) (ammonia route)
Step 1 of 1: NAD(+) synthase (EC 6.3.1.5). Genes: nadE (T285_07375, A0A7D9N7S9)
  deamido-NAD(+) + NH4(+) + ATP = AMP + diphosphate + NAD(+) + H(+) [RHEA:21188]
